Solute transport > carrier-mediated transport > MOP superfamily > MATE family
Phyllostachys edulis, MapMan bin assignment (PLAZA 5.0)

Identifier: 24.2.4.1
Parent bin: Solute transport > carrier-mediated transport > MOP superfamily
Child terms with annotated genes: Solute transport > carrier-mediated transport > MOP superfamily > MATE family > metabolite transporter (DTX) (77); Solute transport > carrier-mediated transport > MOP superfamily > MATE family > metal-citrate complex transporter (FRD) (6)

Solute transport > carrier-mediated transport > MOP superfamily > MATE family > metabolite transporter (DTX) (77):
- PH02Gene10918
- PH02Gene15282
- PH02Gene22956
- PH02Gene24385
- PH02Gene44857
- PH02Gene24630
- PH02Gene18128
- PH02Gene47945
- PH02Gene17205
- PH02Gene29683
- PH02Gene18870
- PH02Gene47691
- PH02Gene41378
- PH02Gene36799
- PH02Gene26267
- PH02Gene33599
- PH02Gene18415
- PH02Gene40179
- PH02Gene16569
- PH02Gene11787
- PH02Gene16570
- PH02Gene46270
- PH02Gene16568
- PH02Gene40918
- PH02Gene36330
- PH02Gene38978
- PH02Gene31390
- PH02Gene49531
- PH02Gene10115
- PH02Gene03334
- PH02Gene08409
- PH02Gene29684
- PH02Gene51310
- PH02Gene35121
- PH02Gene45920
- PH02Gene15954
- PH02Gene01421
- PH02Gene43125
- PH02Gene51096
- PH02Gene08408
- PH02Gene40180
- PH02Gene21895
- PH02Gene49456
- PH02Gene32941
- PH02Gene41711
- PH02Gene43504
- PH02Gene01912
- PH02Gene27455
- PH02Gene24396
- PH02Gene16571
- PH02Gene08335
- PH02Gene48461
- PH02Gene07213
- PH02Gene21300
- PH02Gene46819
- PH02Gene29685
- PH02Gene20037
- PH02Gene10350
- PH02Gene22815
- PH02Gene29816
- PH02Gene32890
- PH02Gene01494
- PH02Gene08839
- PH02Gene38979
- PH02Gene43505
- PH02Gene48388
- PH02Gene18414
- PH02Gene20638
- PH02Gene43029
- PH02Gene29815
- PH02Gene19031
- PH02Gene29165
- PH02Gene37255
- PH02Gene05459
- PH02Gene16278
- PH02Gene02812
- PH02Gene49515

Solute transport > carrier-mediated transport > MOP superfamily > MATE family > metal-citrate complex transporter (FRD) (6):
- PH02Gene11734
- PH02Gene18915
- PH02Gene27904
- PH02Gene32418
- PH02Gene35121
- PH02Gene49680
